Hexose metabolism in Pontibacillus chungwhensis BH030062

Class: Carbohydrate metabolism. Proteins placed by automatic annotation (unreviewed entries).

Member: aldose 1-epimerase (EC 5.1.3.3). Genes: N780_07850 (A0A0A2UNX8)
  alpha-D-glucose = beta-D-glucose [RHEA:10264]
